Organism: Mycobacterium ostraviense. Proteins placed by automatic annotation (unreviewed entries).

Sub-pathway: 1,4-dihydroxy-2-naphthoate from chorismate
Step 2 of 7: 2-succinyl-5-enolpyruvyl-6-hydroxy-3-cyclohexene-1-carboxylic-acid synthase (EC 2.2.1.9). Genes: menD (A4G28_16655, A0A163V6M9)
  isochorismate + 2-oxoglutarate + H(+) = 5-enolpyruvoyl-6-hydroxy-2-succinyl-cyclohex-3-ene-1-carboxylate + CO2 [RHEA:25593]
Step 4 of 7: o-succinylbenzoate synthase (EC 4.2.1.113). Genes: menC (A4G28_16665, A0A163V6Q2)
  (1R,6R)-6-hydroxy-2-succinyl-cyclohexa-2,4-diene-1-carboxylate = 2-succinylbenzoate + H2O [RHEA:10196]
Step 6 of 7: 1,4-dihydroxy-2-naphthoyl-CoA synthase (EC 4.1.3.36). Genes: menB (A4G28_16685, A0A163V6T4)
  2-succinylbenzoyl-CoA + H(+) = 1,4-dihydroxy-2-naphthoyl-CoA + H2O [RHEA:26562]

Pathway: 1,4-dihydroxy-2-naphthoate biosynthesis (quinol/quinone metabolism) in Mycobacterium ostraviense.
